Pyridoxine 5'-phosphate biosynthesis in Ornatilinea apprima

Class: Cofactor biosynthesis. Proteins placed by automatic annotation (unreviewed entries).

Sub-pathway: pyridoxine 5'-phosphate from D-erythrose 4-phosphate
Step 3 of 5: phosphoserine transaminase (EC 2.6.1.52). Genes: serC (ADN00_07440, A0A0P6X5F9)
  4-(phosphooxy)-L-threonine + 2-oxoglutarate = (R)-3-hydroxy-2-oxo-4-phosphooxybutanoate + L-glutamate [RHEA:16573]
  O-phospho-L-serine + 2-oxoglutarate = 3-phosphooxypyruvate + L-glutamate [RHEA:14329]
